Organism: Fragaria vesca
Source: PlantRegMap
Method: promoter scan with the factor's binding motif, no further support

Genes with the motif in their promoter (433):
gene34665-v1.0-hybrid gene01123-v1.0-hybrid gene02609-v1.0-hybrid gene35005-v1.0-hybrid gene29526-v1.0-hybrid gene06859-v1.0-hybrid gene20653-v1.0-hybrid gene19765-v1.0-hybrid gene22228-v1.0-hybrid gene20549-v1.0-hybrid gene05546-v1.0-hybrid gene31178-v1.0-hybrid gene12650-v1.0-hybrid gene05091-v1.0-hybrid gene25759-v1.0-hybrid gene18762-v1.0-hybrid gene27694-v1.0-hybrid gene10616-v1.0-hybrid gene00263-v1.0-hybrid gene32644-v1.0-hybrid gene15968-v1.0-hybrid gene21401-v1.0-hybrid gene22480-v1.0-hybrid gene28586-v1.0-hybrid gene11855-v1.0-hybrid
gene31143-v1.0-hybrid gene23947-v1.0-hybrid gene14656-v1.0-hybrid gene09897-v1.0-hybrid gene30824-v1.0-hybrid gene29746-v1.0-hybrid gene07995-v1.0-hybrid gene21579-v1.0-hybrid gene28344-v1.0-hybrid gene02007-v1.0-hybrid gene35109-v1.0-hybrid gene06297-v1.0-hybrid gene24637-v1.0-hybrid gene08251-v1.0-hybrid gene18415-v1.0-hybrid gene26923-v1.0-hybrid gene20109-v1.0-hybrid gene27324-v1.0-hybrid gene02562-v1.0-hybrid gene21642-v1.0-hybrid gene22662-v1.0-hybrid gene10092-v1.0-hybrid gene01982-v1.0-hybrid gene05236-v1.0-hybrid gene09208-v1.0-hybrid
gene03373-v1.0-hybrid gene29289-v1.0-hybrid gene10427-v1.0-hybrid gene32526-v1.0-hybrid gene02162-v1.0-hybrid gene05563-v1.0-hybrid gene11407-v1.0-hybrid gene05808-v1.0-hybrid gene18847-v1.0-hybrid gene08436-v1.0-hybrid gene17476-v1.0-hybrid gene16897-v1.0-hybrid gene12798-v1.0-hybrid gene23615-v1.0-hybrid gene13771-v1.0-hybrid gene17995-v1.0-hybrid gene15684-v1.0-hybrid gene12906-v1.0-hybrid gene29793-v1.0-hybrid gene26054-v1.0-hybrid gene22661-v1.0-hybrid gene18327-v1.0-hybrid gene05358-v1.0-hybrid gene08342-v1.0-hybrid gene11508-v1.0-hybrid
gene06518-v1.0-hybrid gene21479-v1.0-hybrid gene34239-v1.0-hybrid gene20780-v1.0-hybrid gene12984-v1.0-hybrid gene09169-v1.0-hybrid gene16978-v1.0-hybrid gene17755-v1.0-hybrid gene13971-v1.0-hybrid gene32202-v1.0-hybrid gene03043-v1.0-hybrid gene24829-v1.0-hybrid gene13160-v1.0-hybrid gene14019-v1.0-hybrid gene14371-v1.0-hybrid gene20765-v1.0-hybrid gene26535-v1.0-hybrid gene29750-v1.0-hybrid gene09573-v1.0-hybrid gene18231-v1.0-hybrid gene34733-v1.0-hybrid gene25298-v1.0-hybrid gene26631-v1.0-hybrid gene01151-v1.0-hybrid gene28073-v1.0-hybrid
gene31266-v1.0-hybrid gene11551-v1.0-hybrid gene12774-v1.0-hybrid gene32057-v1.0-hybrid gene05818-v1.0-hybrid gene12746-v1.0-hybrid gene20954-v1.0-hybrid gene10131-v1.0-hybrid gene33907-v1.0-hybrid gene08959-v1.0-hybrid gene23576-v1.0-hybrid gene34006-v1.0-hybrid gene24151-v1.0-hybrid gene02631-v1.0-hybrid gene13191-v1.0-hybrid gene25265-v1.0-hybrid gene20160-v1.0-hybrid gene11338-v1.0-hybrid gene06752-v1.0-hybrid gene19828-v1.0-hybrid gene05254-v1.0-hybrid gene26259-v1.0-hybrid gene31182-v1.0-hybrid gene22231-v1.0-hybrid gene13913-v1.0-hybrid
gene28008-v1.0-hybrid gene15678-v1.0-hybrid gene18406-v1.0-hybrid gene14372-v1.0-hybrid gene01688-v1.0-hybrid gene24920-v1.0-hybrid gene04885-v1.0-hybrid gene20034-v1.0-hybrid gene03387-v1.0-hybrid gene15180-v1.0-hybrid gene08630-v1.0-hybrid gene06495-v1.0-hybrid gene22213-v1.0-hybrid gene28170-v1.0-hybrid gene30511-v1.0-hybrid gene27237-v1.0-hybrid gene10003-v1.0-hybrid gene25549-v1.0-hybrid gene31491-v1.0-hybrid gene15917-v1.0-hybrid gene14266-v1.0-hybrid gene34581-v1.0-hybrid gene15600-v1.0-hybrid gene34793-v1.0-hybrid gene32102-v1.0-hybrid
gene21836-v1.0-hybrid gene23610-v1.0-hybrid gene29700-v1.0-hybrid gene03915-v1.0-hybrid gene29845-v1.0-hybrid gene31772-v1.0-hybrid gene09504-v1.0-hybrid gene25132-v1.0-hybrid gene25494-v1.0-hybrid gene12376-v1.0-hybrid gene14323-v1.0-hybrid gene15798-v1.0-hybrid gene13289-v1.0-hybrid gene00853-v1.0-hybrid gene25683-v1.0-hybrid gene34213-v1.0-hybrid gene24180-v1.0-hybrid gene27697-v1.0-hybrid gene03288-v1.0-hybrid gene10978-v1.0-hybrid gene15438-v1.0-hybrid gene02608-v1.0-hybrid gene11408-v1.0-hybrid gene20764-v1.0-hybrid gene28342-v1.0-hybrid
gene19915-v1.0-hybrid gene20578-v1.0-hybrid gene25478-v1.0-hybrid gene31340-v1.0-hybrid gene31091-v1.0-hybrid gene04478-v1.0-hybrid gene22629-v1.0-hybrid gene11817-v1.0-hybrid gene03835-v1.0-hybrid gene20280-v1.0-hybrid gene19003-v1.0-hybrid gene10002-v1.0-hybrid gene35012-v1.0-hybrid gene18353-v1.0-hybrid gene00348-v1.0-hybrid gene20405-v1.0-hybrid gene27180-v1.0-hybrid gene23386-v1.0-hybrid gene04793-v1.0-hybrid gene12506-v1.0-hybrid gene07757-v1.0-hybrid gene25678-v1.0-hybrid gene13522-v1.0-hybrid gene24697-v1.0-hybrid gene21218-v1.0-hybrid
gene21873-v1.0-hybrid gene22420-v1.0-hybrid gene31132-v1.0-hybrid gene10213-v1.0-hybrid gene20836-v1.0-hybrid gene05249-v1.0-hybrid gene20213-v1.0-hybrid gene26412-v1.0-hybrid gene05143-v1.0-hybrid gene21503-v1.0-hybrid gene15904-v1.0-hybrid gene29957-v1.0-hybrid gene34004-v1.0-hybrid gene11597-v1.0-hybrid gene26608-v1.0-hybrid gene11824-v1.0-hybrid gene25684-v1.0-hybrid gene29532-v1.0-hybrid gene05319-v1.0-hybrid gene09053-v1.0-hybrid gene22600-v1.0-hybrid gene22523-v1.0-hybrid gene19219-v1.0-hybrid gene09493-v1.0-hybrid gene29358-v1.0-hybrid
gene14909-v1.0-hybrid gene11083-v1.0-hybrid gene11095-v1.0-hybrid gene11428-v1.0-hybrid gene05144-v1.0-hybrid gene12058-v1.0-hybrid gene11219-v1.0-hybrid gene14408-v1.0-hybrid gene00854-v1.0-hybrid gene09932-v1.0-hybrid gene07901-v1.0-hybrid gene10638-v1.0-hybrid gene18108-v1.0-hybrid gene29838-v1.0-hybrid gene20373-v1.0-hybrid gene20515-v1.0-hybrid gene12307-v1.0-hybrid gene29696-v1.0-hybrid gene26016-v1.0-hybrid gene05981-v1.0-hybrid gene12566-v1.0-hybrid gene17837-v1.0-hybrid gene05658-v1.0-hybrid gene15291-v1.0-hybrid gene08362-v1.0-hybrid
gene12169-v1.0-hybrid gene09794-v1.0-hybrid gene29308-v1.0-hybrid gene26659-v1.0-hybrid gene24326-v1.0-hybrid gene02161-v1.0-hybrid gene34400-v1.0-hybrid gene25285-v1.0-hybrid gene35135-v1.0-hybrid gene07564-v1.0-hybrid gene13285-v1.0-hybrid gene12229-v1.0-hybrid gene17991-v1.0-hybrid gene20097-v1.0-hybrid gene03632-v1.0-hybrid gene21704-v1.0-hybrid gene21251-v1.0-hybrid gene16579-v1.0-hybrid gene09656-v1.0-hybrid gene18109-v1.0-hybrid gene34447-v1.0-hybrid gene11852-v1.0-hybrid gene05841-v1.0-hybrid gene31111-v1.0-hybrid gene05957-v1.0-hybrid
gene26981-v1.0-hybrid gene24265-v1.0-hybrid gene26629-v1.0-hybrid gene27267-v1.0-hybrid gene31967-v1.0-hybrid gene23775-v1.0-hybrid gene01588-v1.0-hybrid gene20099-v1.0-hybrid gene05176-v1.0-hybrid gene31305-v1.0-hybrid gene22633-v1.0-hybrid gene23146-v1.0-hybrid gene24010-v1.0-hybrid gene22941-v1.0-hybrid gene05032-v1.0-hybrid gene16417-v1.0-hybrid gene07709-v1.0-hybrid gene18985-v1.0-hybrid gene10232-v1.0-hybrid gene16076-v1.0-hybrid gene31714-v1.0-hybrid gene16100-v1.0-hybrid gene05528-v1.0-hybrid gene24838-v1.0-hybrid gene07484-v1.0-hybrid
gene00375-v1.0-hybrid gene02770-v1.0-hybrid gene07767-v1.0-hybrid gene08810-v1.0-hybrid gene22802-v1.0-hybrid gene16888-v1.0-hybrid gene10747-v1.0-hybrid gene14724-v1.0-hybrid gene19269-v1.0-hybrid gene05881-v1.0-hybrid gene10675-v1.0-hybrid gene32434-v1.0-hybrid gene31495-v1.0-hybrid gene17939-v1.0-hybrid gene11469-v1.0-hybrid gene29943-v1.0-hybrid gene13328-v1.0-hybrid gene05417-v1.0-hybrid gene30510-v1.0-hybrid gene17808-v1.0-hybrid gene07715-v1.0-hybrid gene13753-v1.0-hybrid gene32128-v1.0-hybrid gene03916-v1.0-hybrid gene21649-v1.0-hybrid
gene20243-v1.0-hybrid gene16957-v1.0-hybrid gene08952-v1.0-hybrid gene00304-v1.0-hybrid gene28006-v1.0-hybrid gene21514-v1.0-hybrid gene09333-v1.0-hybrid gene18568-v1.0-hybrid gene11337-v1.0-hybrid gene03309-v1.0-hybrid gene21206-v1.0-hybrid gene07650-v1.0-hybrid gene18996-v1.0-hybrid gene23611-v1.0-hybrid gene18838-v1.0-hybrid gene14086-v1.0-hybrid gene11124-v1.0-hybrid gene13329-v1.0-hybrid gene07068-v1.0-hybrid gene14038-v1.0-hybrid gene20281-v1.0-hybrid gene30810-v1.0-hybrid gene27922-v1.0-hybrid gene26304-v1.0-hybrid gene18043-v1.0-hybrid
gene16838-v1.0-hybrid gene27712-v1.0-hybrid gene24750-v1.0-hybrid gene10387-v1.0-hybrid gene05777-v1.0-hybrid gene01686-v1.0-hybrid gene11515-v1.0-hybrid gene11895-v1.0-hybrid gene31578-v1.0-hybrid gene07569-v1.0-hybrid gene19724-v1.0-hybrid gene08327-v1.0-hybrid gene01298-v1.0-hybrid gene25255-v1.0-hybrid gene26055-v1.0-hybrid gene13714-v1.0-hybrid gene25156-v1.0-hybrid gene27856-v1.0-hybrid gene30625-v1.0-hybrid gene12549-v1.0-hybrid gene31878-v1.0-hybrid gene11848-v1.0-hybrid gene04899-v1.0-hybrid gene34368-v1.0-hybrid gene12246-v1.0-hybrid
gene18018-v1.0-hybrid gene13196-v1.0-hybrid gene24634-v1.0-hybrid gene32080-v1.0-hybrid gene23147-v1.0-hybrid gene17607-v1.0-hybrid gene31090-v1.0-hybrid gene25784-v1.0-hybrid gene31715-v1.0-hybrid gene14741-v1.0-hybrid gene19984-v1.0-hybrid gene00953-v1.0-hybrid gene08361-v1.0-hybrid gene12800-v1.0-hybrid gene03141-v1.0-hybrid gene15366-v1.0-hybrid gene26389-v1.0-hybrid gene18059-v1.0-hybrid gene20067-v1.0-hybrid gene05380-v1.0-hybrid gene32299-v1.0-hybrid gene10384-v1.0-hybrid gene19528-v1.0-hybrid gene28679-v1.0-hybrid gene34218-v1.0-hybrid
gene16035-v1.0-hybrid gene23769-v1.0-hybrid gene05412-v1.0-hybrid gene29164-v1.0-hybrid gene06122-v1.0-hybrid gene16837-v1.0-hybrid gene17511-v1.0-hybrid gene32055-v1.0-hybrid gene10074-v1.0-hybrid gene33831-v1.0-hybrid gene17940-v1.0-hybrid gene19841-v1.0-hybrid gene07600-v1.0-hybrid gene05959-v1.0-hybrid gene20173-v1.0-hybrid gene16527-v1.0-hybrid gene18414-v1.0-hybrid gene14509-v1.0-hybrid gene18146-v1.0-hybrid gene11734-v1.0-hybrid gene16720-v1.0-hybrid gene27971-v1.0-hybrid gene01075-v1.0-hybrid gene14976-v1.0-hybrid gene00723-v1.0-hybrid
gene19634-v1.0-hybrid gene12171-v1.0-hybrid gene29774-v1.0-hybrid gene04947-v1.0-hybrid gene12956-v1.0-hybrid gene03572-v1.0-hybrid gene09697-v1.0-hybrid gene26199-v1.0-hybrid

Regulon: gene30881-v1.0-hybrid targets
